Pyruvate fermentation to lactate in Lentilactobacillus parafarraginis F0439

Class: Fermentation. Proteins placed by automatic annotation (unreviewed entries).

Sub-pathway: (S)-lactate from pyruvate
Step 1 of 1: L-lactate dehydrogenase (EC 1.1.1.27). Genes: ldh (HMPREF9103_01864, G9ZQ59)
  (S)-lactate + NAD(+) = pyruvate + NADH + H(+) [RHEA:23444]
